Organism: Wansuia hejianensis. Proteins placed by automatic annotation (unreviewed entries).

Sub-pathway: L-valine from pyruvate
Step 1 of 4: acetolactate synthase (EC 2.2.1.6). Genes: ilvB (H9Q79_02025, A0A7G9GE64), ilvN (H9Q79_03695, A0A7G9GF18)
  2 pyruvate + H(+) = (2S)-2-acetolactate + CO2 [RHEA:25249]
Step 2 of 4: ketol-acid reductoisomerase (NADP(+)) (EC 1.1.1.86); ketol-acid reductoisomerase [NAD(P)(+)] (EC 1.1.1.383). Genes: ilvC (H9Q79_03700, A0A7G9GF19)
  (2R)-2,3-dihydroxy-3-methylbutanoate + NADP(+) = (2S)-2-acetolactate + NADPH + H(+) [RHEA:22068]
  (2R,3R)-2,3-dihydroxy-3-methylpentanoate + NADP(+) = (S)-2-ethyl-2-hydroxy-3-oxobutanoate + NADPH + H(+) [RHEA:13493]
Step 3 of 4: dihydroxy-acid dehydratase (EC 4.2.1.9). Genes: ilvD (H9Q79_02020, A0A7G9GE63)
  (2R,3R)-2,3-dihydroxy-3-methylpentanoate = (S)-3-methyl-2-oxopentanoate + H2O [RHEA:27694]
  (2R)-2,3-dihydroxy-3-methylbutanoate = 3-methyl-2-oxobutanoate + H2O [RHEA:24809]
Step 4 of 4: branched-chain-amino-acid transaminase (EC 2.6.1.42). Genes: H9Q79_05585 (A0A7G9GG28)
  L-valine + 2-oxoglutarate = 3-methyl-2-oxobutanoate + L-glutamate [RHEA:24813]
  L-leucine + 2-oxoglutarate = 4-methyl-2-oxopentanoate + L-glutamate [RHEA:18321]
  L-isoleucine + 2-oxoglutarate = (S)-3-methyl-2-oxopentanoate + L-glutamate [RHEA:24801]

Pathway: L-valine biosynthesis (amino-acid biosynthesis) in Wansuia hejianensis.
